A KEGG organism pathway
Organism: Acetobacter pomorum (Prokaryotes > Bacteria > Alphaproteobacteria > Acetobacter)
Genes are placed on KEGG's reference pathway by orthology. The organism may not use every step.
Only part of this genome's gene assignments is listed here.

[Reaction sequence 1]
1) Phosphoenolpyruvate + D-Erythrose 4-phosphate => 2-Dehydro-3-deoxy-D-arabino-heptonate 7-phosphate. Phosphoenolpyruvate + D-Erythrose 4-phosphate + H2O <=> 2-Dehydro-3-deoxy-D-arabino-heptonate 7-phosphate + Orthophosphate (R01826, EC 2.5.1.54). Catalysed by 3-deoxy-7-phosphoheptulonate synthase: CPF11_10645.
2) 2-Dehydro-3-deoxy-D-arabino-heptonate 7-phosphate => 3-Dehydroquinate. 2-Dehydro-3-deoxy-D-arabino-heptonate 7-phosphate <=> 3-Dehydroquinate + Orthophosphate (R03083, EC 4.2.3.4). Catalysed by shikimate kinase / 3-dehydroquinate synthase: CPF11_03550.
3) 3-Dehydroquinate <=> 3-Dehydroshikimate. 3-Dehydroquinate <=> 3-Dehydroshikimate + H2O (R03084, EC 4.2.1.10). Catalysed by 3-dehydroquinate dehydratase II: aroQ (CPF11_08155).
4) 3-Dehydroshikimate <=> Shikimate. Shikimate + NADP+ <=> 3-Dehydroshikimate + NADPH + H+ (R02413, EC 1.1.1.25). Catalysed by shikimate dehydrogenase: CPF11_03090.
5) Shikimate => Shikimate 3-phosphate. ATP + Shikimate <=> ADP + Shikimate 3-phosphate (R02412, EC 2.7.1.71). Catalysed by shikimate kinase / 3-dehydroquinate synthase: CPF11_03550.
6) Shikimate 3-phosphate <=> 5-O-(1-Carboxyvinyl)-3-phosphoshikimate. Phosphoenolpyruvate + Shikimate 3-phosphate <=> Orthophosphate + 5-O-(1-Carboxyvinyl)-3-phosphoshikimate (R03460, EC 2.5.1.19). Catalysed by 3-phosphoshikimate 1-carboxyvinyltransferase: aroA (CPF11_07055).
7) 5-O-(1-Carboxyvinyl)-3-phosphoshikimate => Chorismate. 5-O-(1-Carboxyvinyl)-3-phosphoshikimate <=> Chorismate + Orthophosphate (R01714, EC 4.2.3.5). Catalysed by chorismate synthase: CPF11_01660.

[Reaction sequence 2]
1) Chorismate => Anthranilate. Chorismate + Ammonia <=> Anthranilate + Pyruvate + H2O (R00985, EC 4.1.3.27). Catalysed by anthranilate synthase component I: trpE (CPF11_01320); anthranilate synthase component II: CPF11_01325. Alternatively: Chorismate + L-Glutamine <=> Anthranilate + Pyruvate + L-Glutamate (R00986, EC 4.1.3.27). Catalysed by anthranilate synthase component I: trpE; anthranilate synthase component II: CPF11_01325.
2) Anthranilate <=> N-(5-Phospho-D-ribosyl)anthranilate. N-(5-Phospho-D-ribosyl)anthranilate + Diphosphate <=> Anthranilate + 5-Phospho-alpha-D-ribose 1-diphosphate (R01073, EC 2.4.2.18). Catalysed by anthranilate phosphoribosyltransferase: trpD (CPF11_01330).
3) N-(5-Phospho-D-ribosyl)anthranilate <=> 1-(2-Carboxyphenylamino)-1-deoxy-D-ribulose 5-phosphate (R03509, EC 5.3.1.24). Catalysed by phosphoribosylanthranilate isomerase: CPF11_09800.
4) 1-(2-Carboxyphenylamino)-1-deoxy-D-ribulose 5-phosphate <=> Indoleglycerol phosphate. 1-(2-Carboxyphenylamino)-1-deoxy-D-ribulose 5-phosphate <=> Indoleglycerol phosphate + CO2 + H2O (R03508, EC 4.1.1.48). Catalysed by indole-3-glycerol phosphate synthase: CPF11_01335.
5) Indoleglycerol phosphate <=> L-Tryptophan. L-Serine + Indoleglycerol phosphate <=> L-Tryptophan + D-Glyceraldehyde 3-phosphate + H2O (R02722, EC 4.2.1.20). Catalysed by tryptophan synthase alpha chain: CPF11_05765; tryptophan synthase beta chain: trpB (CPF11_05770).

[Reaction sequence 3]
1) Chorismate <=> Prephenate (R01715, EC 5.4.99.5). Catalysed by chorismate mutase: CPF11_02080.
2) Prephenate => Phenylpyruvate. Prephenate <=> Phenylpyruvate + H2O + CO2 (R01373, EC 4.2.1.51). Catalysed by prephenate dehydratase: CPF11_01500.
3) Phenylpyruvate <=> L-Phenylalanine. L-Phenylalanine + 2-Oxoglutarate <=> Phenylpyruvate + L-Glutamate (R00694, EC 2.6.1.1, 2.6.1.9). Catalysed by aspartate aminotransferase: CPF11_10445, CPF11_10450; histidinol-phosphate aminotransferase: CPF11_09110.

[Further reactions]
  Prephenate <=> 3-(4-Hydroxyphenyl)pyruvate. Prephenate + NAD+ <=> 3-(4-Hydroxyphenyl)pyruvate + CO2 + NADH + H+ (R01728, EC 1.3.1.12). Catalysed by cyclohexadieny/prephenate dehydrogenase: CPF11_06290.
  3-(4-Hydroxyphenyl)pyruvate <=> L-Tyrosine. L-Tyrosine + 2-Oxoglutarate <=> 3-(4-Hydroxyphenyl)pyruvate + L-Glutamate (R00734, EC 2.6.1.1, 2.6.1.9). Catalysed by aspartate aminotransferase: CPF11_10445, CPF11_10450; histidinol-phosphate aminotransferase: CPF11_09110.
  L-Arogenate => L-Tyrosine. L-Arogenate + NAD+ <=> L-Tyrosine + CO2 + NADH + H+ (R00732, EC 1.3.1.43). Catalysed by cyclohexadieny/prephenate dehydrogenase: CPF11_06290.
  L-Arogenate => L-Phenylalanine. L-Arogenate <=> L-Phenylalanine + H2O + CO2 (R00691, EC 4.2.1.51). Catalysed by prephenate dehydratase: CPF11_01500.
  Indoleglycerol phosphate <=> Indole. Indoleglycerol phosphate <=> Indole + D-Glyceraldehyde 3-phosphate (R02340, EC 4.2.1.20). Catalysed by tryptophan synthase alpha chain: CPF11_05765; tryptophan synthase beta chain: trpB.
  Indole => L-Tryptophan. L-Serine + Indole <=> L-Tryptophan + H2O (R00674, EC 4.2.1.20). Catalysed by tryptophan synthase alpha chain: CPF11_05765; tryptophan synthase beta chain: trpB.

This pathway is Phenylalanine, tyrosine and tryptophan biosynthesis - Acetobacter pomorum.
KEGG pathway apom00400
Class: Metabolism > Amino acid metabolism

[Modules complete in this genome]
  Shikimate pathway, phosphoenolpyruvate + erythrose-4P => chorismate (M00022)
  Tryptophan biosynthesis, chorismate => tryptophan (M00023)
